A KEGG organism pathway
Organism: Leucobacter insecticola (Prokaryotes > Bacteria > Actinomycetota > Leucobacter)
The steps and any description are KEGG's general ones. This genome's genes are matched to them by orthology.

[Genes]
* ssb (G7067_02760): single-stranded DNA-binding protein [K03111]
* G7067_05640: single-stranded DNA-binding protein [K03111]
* ssb (G7067_08150): single-stranded DNA-binding protein [K03111]
* recF (G7067_02660): DNA replication/repair protein RecF [K03629]
* recO (G7067_09150): DNA repair protein RecO [K03584]
* recR (G7067_00750): recombination protein RecR [K06187]
* G7067_09795: Holliday junction branch migration protein RuvA [K03550]
* ruvC (G7067_09165): crossover junction endodeoxyribonuclease RuvC [K01159; EC 3.1.21.10]
* G7067_10220: ATP-dependent DNA helicase RecG [K03655; EC 5.6.2.4]
* dnaE (G7067_08135): DNA polymerase III subunit alpha [K02337; EC 2.7.7.7]
* dnaN (G7067_02665): DNA polymerase III subunit beta [K02338; EC 2.7.7.7]
* G7067_00755: DNA polymerase III subunit gamma and tau [K02343; EC 2.7.7.7]
* holA (G7067_09895): DNA polymerase III subunit delta [K02340; EC 2.7.7.7]
* G7067_03635: DNA polymerase III subunit delta' [K02341; EC 2.7.7.7]
* G7067_13395: 3'-5' exonuclease [K02342; EC 2.7.7.7]
* G7067_08790: 3'-5' exonuclease [K02342; EC 2.7.7.7]
* G7067_08200: hypothetical protein [K04066; EC 5.6.2.4]

This pathway is Homologous recombination - Leucobacter insecticola.
KEGG pathway lins03440
Class: Genetic Information Processing > Replication and repair
